Glyoxylate and dicarboxylate metabolism - Condylostylus longicornis
KEGG pathway clon00630
Organism: Condylostylus longicornis (Eukaryotes > Animals > Insects > Diptera)
Projected from a reference pathway through KEGG orthologs, so not all of it need apply to this organism.
Class: Metabolism > Carbohydrate metabolism

## Photorespiration (module M00532, partly present)
1) D-Ribulose 1,5-bisphosphate => 2-Phosphoglycolate + 3-Phospho-D-glycerate. Reaction R03140. No gene is listed for this step.
2) 2-Phosphoglycolate => Glycolate. 2-Phosphoglycolate + H2O <=> Glycolate + Orthophosphate (R01334, EC 3.1.3.18). Catalysed by phosphoglycolate phosphatase: 129614812.
3) Glycolate + Oxygen <=> Glyoxylate + Hydrogen peroxide (R00475, EC 1.1.3.15). Catalysed by (S)-2-hydroxy-acid oxidase: Hao (129606517).
4) Hydrogen peroxide => Oxygen. 2 Hydrogen peroxide <=> Oxygen + 2 H2O (R00009, EC 1.11.1.6). Catalysed by catalase: 129610474, 129617772.
5) From the product of step 3: Glyoxylate + L-Glutamate => 2-Oxoglutarate + Glycine. Glycine + 2-Oxoglutarate <=> Glyoxylate + L-Glutamate (R00372, EC 2.6.1.44). Catalysed by alanine-glyoxylate transaminase / serine-glyoxylate transaminase / serine-pyruvate transaminase: 129611035, 129617136.
- Alternative to step 5: Glyoxylate => Glycine. L-Alanine + Glyoxylate <=> Pyruvate + Glycine (R00369, EC 2.6.1.44). Catalysed by alanine-glyoxylate transaminase / serine-glyoxylate transaminase / serine-pyruvate transaminase: 129611035, 129617136.
6) Glycine => L-Serine. 5,10-Methylenetetrahydrofolate + Glycine + H2O <=> Tetrahydrofolate + L-Serine (R00945, EC 2.1.2.1). Catalysed by glycine hydroxymethyltransferase: Shmt (129610372), 129617047.
7) L-Serine + Glyoxylate <=> Hydroxypyruvate + Glycine (R00588, EC 2.6.1.45). Catalysed by alanine-glyoxylate transaminase / serine-glyoxylate transaminase / serine-pyruvate transaminase: 129611035, 129617136.
8) Hydroxypyruvate => D-Glycerate. D-Glycerate + NAD+ <=> Hydroxypyruvate + NADH + H+ (R01388, EC 1.1.1.81). Catalysed by glyoxylate/hydroxypyruvate reductase: 129609593, 129609696. Alternatively: D-Glycerate + NADP+ <=> Hydroxypyruvate + NADPH + H+ (R01392, EC 1.1.1.79, 1.1.1.81). Catalysed by glyoxylate/hydroxypyruvate reductase: 129609593, 129609696.
9) D-Glycerate => 3-Phospho-D-glycerate. Reaction R01514. No gene is listed for this step.
10) From the product of step 7: Glycine => Ammonia. Glycine + Tetrahydrofolate + NAD+ <=> 5,10-Methylenetetrahydrofolate + Ammonia + CO2 + NADH + H+ (R01221, EC 1.4.1.27). Catalysed by glycine cleavage system P protein (glycine dehydrogenase): 129608215; dihydrolipoyl dehydrogenase: 129610177; glycine cleavage system T protein (aminomethyltransferase): 129619061; glycine cleavage system H protein: ppl (129615505), 129617860.

## Glyoxylate cycle (module M00012, partly present)
1) Acetyl-CoA + Oxaloacetate <=> Citrate. Citrate + CoA <=> Acetyl-CoA + H2O + Oxaloacetate (R00351, EC 2.3.3.1). Catalysed by citrate synthase: kdn (129617794).
2) Citrate <=> cis-Aconitate. Citrate <=> cis-Aconitate + H2O (R01325, EC 4.2.1.3). Catalysed by aconitate hydratase: Irp-1B (129613752), 129615017.
3) cis-Aconitate <=> Isocitrate. Isocitrate <=> cis-Aconitate + H2O (R01900, EC 4.2.1.3). Catalysed by aconitate hydratase: Irp-1B, 129615017.
4) Isocitrate => Glyoxylate. Reaction R00479. No gene is listed for this step.
5) Acetyl-CoA + Glyoxylate => (S)-Malate. Reaction R00472 or R00473 then R10612. No gene is listed for this step.
6) (S)-Malate <=> Oxaloacetate. (S)-Malate + NAD+ <=> Oxaloacetate + NADH + H+ (R00342, EC 1.1.1.37). Catalysed by malate dehydrogenase: Mdh1 (129615072); malate dehydrogenase: Mdh2 (129609612).

## Further reactions
- Acetyl-CoA => Acetoacetyl-CoA. 2 Acetyl-CoA <=> CoA + Acetoacetyl-CoA (R00238, EC 2.3.1.9). Catalysed by acetyl-CoA C-acetyltransferase: Acat1 (129606205), Acat2 (129606733).
- Glycolate <=> Glyoxylate. Glycolate + NADP+ <=> Glyoxylate + NADPH + H+ (R00465, EC 1.1.1.79). Catalysed by glyoxylate/hydroxypyruvate reductase: 129609593, 129609696.
- L-Glutamate => L-Glutamine. ATP + L-Glutamate + Ammonia <=> ADP + Orthophosphate + L-Glutamine (R00253, EC 6.3.1.2). Catalysed by glutamine synthetase: 129605472, Gs1 (129615869), Gs2 (129616971).
- Hydroxypyruvate <=> 2-Hydroxy-3-oxopropanoate (R01394, EC 5.3.1.22). Catalysed by hydroxypyruvate isomerase: Gip (129616284).
- D-Glycerate => 2-Phospho-D-glycerate. D-Glycerate + ATP <=> 2-Phospho-D-glycerate + ADP (R08572, EC 2.7.1.165). Catalysed by glycerate 2-kinase: 129615489.
- Acetate => Acetyl-CoA. ATP + Acetate + CoA <=> AMP + Diphosphate + Acetyl-CoA (R00235, EC 6.2.1.1). Catalysed by acetyl-CoA synthetase: AcCoAS (129611528).
- N-Formylderivatives => Formate. L-Formylkynurenine + H2O <=> Formate + L-Kynurenine (R01959, EC 3.5.1.9). Catalysed by arylformamidase: 129616480.

## Modules complete in this genome
- Glycine cleavage system (M00621)
